AMP biosynthesis via salvage pathway in Plantibacter flavus

Class: Purine metabolism. Proteins placed by automatic annotation (unreviewed entries).

Sub-pathway: AMP from ADP
Step 1 of 1: adenylate kinase (EC 2.7.4.3). Genes: adk (EDD42_0996, A0A3N2C0B0)
  AMP + ATP = 2 ADP [RHEA:12973]

Sub-pathway: AMP from adenine
Step 1 of 1: adenine phosphoribosyltransferase (EC 2.4.2.7). Genes: apt (EDD42_2295, A0A3N2C3V0)
  AMP + diphosphate = 5-phospho-alpha-D-ribose 1-diphosphate + adenine [RHEA:16609]
